One subsystem of AGORA2 Dorea longicatena ERR1203969, a genome-scale metabolic model of Dorea longicatena ERR1203969, version 2.01: 35 reactions and 27 genes.

1. Adenylate Kinase, EC 2.7.4.3
   AMP + ATP ⇌ 2 ADP  (cytosol)
   Genes: ERR1203969.contigs.RAST.CDS.1085
   Rhea 12976; KEGG R00127; MetaNetX MNXR95450

2. adenylate kinase (Inorganic triphosphate), EC 2.7.4.3
   AMP + triphosphate(5-) ⇌ ADP + Diphosphate  (cytosol)
   Genes: ERR1203969.contigs.RAST.CDS.1085
   MetaNetX MNXR480

3. Adenylate Cyclase, EC 4.6.1.1
   ATP → 3,5-cyclic AMP(1-) + Diphosphate  (cytosol)
   Genes: ERR1203969.contigs.RAST.CDS.37 or ERR1203969.contigs.RAST.CDS.37
   Rhea 15392; KEGG R00089; MetaNetX MNXR95444

4. ADPribose Diphosphatase, EC 3.6.1.13
   ADPribose + H2O → AMP + 2 H+ + alpha-D-Ribose 5-phosphate  (cytosol)
   Genes: ERR1203969.contigs.RAST.CDS.2065 or ERR1203969.contigs.RAST.CDS.174
   MetaNetX MNXR95480

5. Adenylosuccinate Synthase, EC 6.3.4.4
   L-aspartate + GTP + IMP → N6-(1,2-Dicarboxyethyl)-AMP + GDP + 2 H+ + phosphate  (cytosol)
   Genes: ERR1203969.contigs.RAST.CDS.328
   Rhea 15756; KEGG R01135; MetaNetX MNXR95495

6. 3, 5-Bisphosphate Nucleotidase, EC 3.1.3.7, 3.1.3.97
   H2O + adenosine 3,5-bismonophosphate(4-) → AMP + phosphate  (cytosol)
   Rhea 10043; KEGG R00188; MetaNetX MNXR96321

7. ATPcytidine 5-Phosphotransferase, EC 2.7.1.213, 2.7.1.48
   ATP + Cytidine → ADP + CMP + H+  (cytosol)
   Genes: ERR1203969.contigs.RAST.CDS.1250
   Rhea 24677; KEGG R00513; MetaNetX MNXR97041

8. cytidine kinase (GTP), EC 2.7.1.213, 2.7.1.48
   Cytidine + GTP → CMP + GDP + H+  (cytosol)
   Genes: ERR1203969.contigs.RAST.CDS.1250
   Rhea 28165; KEGG R00517; MetaNetX MNXR97042

9. ITPcytidine 5-phosphotransferase, EC 2.7.4.14
   Cytidine + ITP(3-) → CMP + H+ + IDP(3-)  (cytosol)
   Genes: ERR1203969.contigs.RAST.CDS.2105 or ERR1203969.contigs.RAST.CDS.1029 or ERR1203969.contigs.RAST.CDS.2196 or ERR1203969.contigs.RAST.CDS.874 or ERR1203969.contigs.RAST.CDS.2411 or ERR1203969.contigs.RAST.CDS.1508 or ERR1203969.contigs.RAST.CDS.2397 or ERR1203969.contigs.RAST.CDS.1931 or ERR1203969.contigs.RAST.CDS.2553 or ERR1203969.contigs.RAST.CDS.2364
   MetaNetX MNXR73711

10. Cytidylate Kinase (CMP), EC 2.7.4.14, 2.7.4.25
   ATP + CMP ⇌ ADP + CDP  (cytosol)
   Genes: ERR1203969.contigs.RAST.CDS.874 or ERR1203969.contigs.RAST.CDS.2105 or ERR1203969.contigs.RAST.CDS.2196 or ERR1203969.contigs.RAST.CDS.1029 or ERR1203969.contigs.RAST.CDS.2397 or ERR1203969.contigs.RAST.CDS.1931 or ERR1203969.contigs.RAST.CDS.2364 or ERR1203969.contigs.RAST.CDS.2553 or ERR1203969.contigs.RAST.CDS.1508 or ERR1203969.contigs.RAST.CDS.2411
   Rhea 11603; KEGG R00512; MetaNetX MNXR97047

11. Nucleoside-Diphosphate Kinase (ATP:CDP), EC 2.7.4.6
   ATP + CDP ⇌ ADP + CTP  (cytosol)
   Rhea 25240; KEGG R00570; MetaNetX MNXR101936

12. ribonucleoside-triphosphate reductase (CTP), EC 1.17.4.2
   CTP + Reduced thioredoxin → dCTP + H2O + Oxidized thioredoxin  (cytosol)
   Genes: ERR1203969.contigs.RAST.CDS.1796
   KEGG R02022; MetaNetX MNXR104076

13. Cytidylate Kinase (dCMP), EC 2.7.4.13, 2.7.4.14, 2.7.4.25
   ATP + dCMP ⇌ ADP + dCDP  (cytosol)
   Genes: ERR1203969.contigs.RAST.CDS.2411 or ERR1203969.contigs.RAST.CDS.1508 or ERR1203969.contigs.RAST.CDS.1931 or ERR1203969.contigs.RAST.CDS.2397 or ERR1203969.contigs.RAST.CDS.2364 or ERR1203969.contigs.RAST.CDS.2553 or ERR1203969.contigs.RAST.CDS.2196 or ERR1203969.contigs.RAST.CDS.1029 or ERR1203969.contigs.RAST.CDS.2105 or ERR1203969.contigs.RAST.CDS.874
   Rhea 25097; KEGG R01665; MetaNetX MNXR97053

14. Deoxyadenosine Deaminase, EC 3.5.4.4
   2-deoxyadenosine + H2O + H+ → Deoxyinosine + Ammonium  (cytosol)
   Genes: ERR1203969.contigs.RAST.CDS.2550
   Rhea 28193; KEGG R02556; MetaNetX MNXR97076

15. Deoxyguanylate Kinase (dGMP:ATP), EC 2.7.4.12, 2.7.4.13, 2.7.4.8
   ATP + dGMP ⇌ ADP + dGDP  (cytosol)
   Genes: ERR1203969.contigs.RAST.CDS.1212 or ERR1203969.contigs.RAST.CDS.1751
   Rhea 12700; KEGG R02090; MetaNetX MNXR97320

16. Deoxyuridine Phosphorylase, EC 2.4.2.1, 2.4.2.2, 2.4.2.3, 2.4.2.4
   Deoxyuridine + phosphate ⇌ 2-Deoxy-D-ribose 1-phosphate + uracil  (cytosol)
   Genes: ERR1203969.contigs.RAST.CDS.2549
   Rhea 22827; KEGG R02484; MetaNetX MNXR97818

17. hypoxanthine dehydrogenase, EC 1.17.1.4
   H2O + Hypoxanthine + NAD+ → H+ + NADH + Xanthine  (cytosol)
   Genes: ERR1203969.contigs.RAST.CDS.1295
   Rhea 24673; KEGG R01768; MetaNetX MNXR100747

18. Purine-Nucleoside Phosphorylase (Xanthosine), EC 2.4.2.-, 2.4.2.1
   phosphate + xanthosine ⇌ alpha-D-Ribose 1-phosphate + Xanthine  (cytosol)
   Genes: ERR1203969.contigs.RAST.CDS.2549
   Rhea 27641; KEGG R02297; MetaNetX MNXR103349

19. Purine-Nucleoside Phosphorylase (Adenosine), EC 2.4.2.1
   Adenosine + phosphate ⇌ Adenine + alpha-D-Ribose 1-phosphate  (cytosol)
   Genes: ERR1203969.contigs.RAST.CDS.2549
   Rhea 27645; KEGG R01561; MetaNetX MNXR103343

20. IMP Dehydrogenase, EC 1.1.1.205
   H2O + IMP + NAD+ → H+ + NADH + Xanthosine 5-phosphate  (cytosol)
   Genes: ERR1203969.contigs.RAST.CDS.1020
   Rhea 11711; KEGG R01130; MetaNetX MNXR100830

21. GMP Synthase, EC 6.3.5.2
   ATP + L-glutamine + H2O + Xanthosine 5-phosphate → AMP + L-glutamate + GMP + 2 H+ + Diphosphate  (cytosol)
   Genes: ERR1203969.contigs.RAST.CDS.749
   Rhea 11683; KEGG R01231; MetaNetX MNXR100384

22. Guanylate Kinase (GMP:ATP), EC 2.7.4.8
   ATP + GMP ⇌ ADP + GDP  (cytosol)
   Genes: ERR1203969.contigs.RAST.CDS.1212 or ERR1203969.contigs.RAST.CDS.1751
   Rhea 20783; KEGG R00332; MetaNetX MNXR100144

23. guanylate kinase (GMPdATP), EC 2.7.4.8
   dATP + GMP ⇌ dADP + GDP  (cytosol)
   Genes: ERR1203969.contigs.RAST.CDS.1751 or ERR1203969.contigs.RAST.CDS.1212
   MetaNetX MNXR69139

24. ATP:AMP Phosphotransferase Ec:2.7.4.11
   ATP + dAMP(2-) ⇌ ADP + dADP  (cytosol)
   Genes: ERR1203969.contigs.RAST.CDS.1085
   MetaNetX MNXR68634

25. Nucleoside-Diphosphate Kinase (ATP:GDP), EC 2.7.4.6
   ATP + GDP ⇌ ADP + GTP  (cytosol)
   Rhea 27689; KEGG R00330; MetaNetX MNXR96119

26. Nucleoside-Diphosphate Kinase (ATP:UDP), EC 2.7.4.6
   ATP + UDP ⇌ ADP + UTP  (cytosol)
   Rhea 25101; KEGG R00156; MetaNetX MNXR101935

27. CTP Synthase (NH3), EC 6.3.4.2
   ATP + Ammonium + UTP → ADP + CTP + 2 H+ + phosphate  (cytosol)
   Genes: ERR1203969.contigs.RAST.CDS.1444
   Rhea 16600; KEGG R00571; MetaNetX MNXR96944

28. UTPcytidine 5-phosphotransferase, EC 2.7.1.48
   Cytidine + UTP → CMP + H+ + UDP  (cytosol)
   Genes: ERR1203969.contigs.RAST.CDS.1250
   MetaNetX MNXR73672

29. ribonucleoside-triphosphate reductase (UTP), EC 1.17.4.2
   Reduced thioredoxin + UTP → dUTP + H2O + Oxidized thioredoxin  (cytosol)
   Genes: ERR1203969.contigs.RAST.CDS.1796
   KEGG R02023; MetaNetX MNXR104079

30. ribonucleoside-triphosphate reductase (ATP), EC 1.17.4.2
   ATP + Reduced thioredoxin → dATP + H2O + Oxidized thioredoxin  (cytosol)
   Genes: ERR1203969.contigs.RAST.CDS.1796
   KEGG R02014; MetaNetX MNXR104070

31. ribonucleoside-triphosphate reductase (GTP), EC 1.17.4.2
   GTP + Reduced thioredoxin → dGTP + H2O + Oxidized thioredoxin  (cytosol)
   Genes: ERR1203969.contigs.RAST.CDS.1796
   KEGG R02020; MetaNetX MNXR104073

32. Thymidylate Synthase, EC 2.1.1.45
   dUMP + 5,10-Methylenetetrahydrofolate → 7,8-Dihydrofolate + dTMP  (cytosol)
   Genes: ERR1203969.contigs.RAST.CDS.883
   KEGG R02101; MetaNetX MNXR104889

33. DTMP Kinase, EC 2.7.4.12, 2.7.4.13, 2.7.4.9
   ATP + dTMP → ADP + dTDP  (cytosol)
   Genes: ERR1203969.contigs.RAST.CDS.1765
   Rhea 13520; KEGG R02094; MetaNetX MNXR97804

34. Nucleoside-Diphosphate Kinase (ATP:dTDP), EC 2.7.4.6
   ATP + dTDP ⇌ ADP + dTTP  (cytosol)
   Rhea 27685; KEGG R02093; MetaNetX MNXR101937

35. UMP Kinase, EC 2.7.4.14, 2.7.4.22, 2.7.4.4
   ATP + UMP ⇌ ADP + UDP  (cytosol)
   KEGG R00158; MetaNetX MNXR105118

Genes: ERR1203969.contigs.RAST.CDS.1085, ERR1203969.contigs.RAST.CDS.37, ERR1203969.contigs.RAST.CDS.2065, ERR1203969.contigs.RAST.CDS.174, ERR1203969.contigs.RAST.CDS.328, ERR1203969.contigs.RAST.CDS.1444, ERR1203969.contigs.RAST.CDS.1250, ERR1203969.contigs.RAST.CDS.2105, ERR1203969.contigs.RAST.CDS.1029, ERR1203969.contigs.RAST.CDS.2196, ERR1203969.contigs.RAST.CDS.874, ERR1203969.contigs.RAST.CDS.2411, ERR1203969.contigs.RAST.CDS.1508, ERR1203969.contigs.RAST.CDS.2397, ERR1203969.contigs.RAST.CDS.1931, ERR1203969.contigs.RAST.CDS.2553, ERR1203969.contigs.RAST.CDS.2364, ERR1203969.contigs.RAST.CDS.2550, ERR1203969.contigs.RAST.CDS.1212, ERR1203969.contigs.RAST.CDS.1751, ERR1203969.contigs.RAST.CDS.1765, ERR1203969.contigs.RAST.CDS.2549, ERR1203969.contigs.RAST.CDS.749, ERR1203969.contigs.RAST.CDS.1295, ERR1203969.contigs.RAST.CDS.1020, ERR1203969.contigs.RAST.CDS.1796, ERR1203969.contigs.RAST.CDS.883

Subsystem: Nucleotide interconversion